MapMan bin: Protein homeostasis > proteolysis > metallopeptidase activities > FtsH endopeptidase activities > FtsH plastidial protease complexes > component FtsH7/9
Species: Gossypium hirsutum
Database: MapMan bin assignment (PLAZA 5.0)
Identifier: 19.4.5.8.2.2
Parent bin: Protein homeostasis > proteolysis > metallopeptidase activities > FtsH endopeptidase activities > FtsH plastidial protease complexes

Genes assigned to this bin (4):
Gohir.A03G049400, Gohir.A05G089900, Gohir.D03G117900, Gohir.D05G090800
